Pathway: Cushing syndrome - Oryx dammah (scimitar-horned oryx)
KEGG pathway oda04934
Organism: Oryx dammah (scimitar-horned oryx) (Eukaryotes > Animals > Mammals > Artiodactyla)
Derived from the reference map by orthology, which does not show that the pathway is active here.
Class: Human Diseases > Endocrine and metabolic disease

Cushing syndrome (CS) is a rare disorder resulting from prolonged exposure to excess glucocorticoids via exogenous and endogenous sources. The typical clinical features of CS are related to hypercortisolism and include accumulation of central fat, moon facies, neuromuscular weakness, osteoporosis or bone fractures, metabolic complications, and mood changes. Traditionally, endogenous CS is classified as adrenocorticotropic hormone (ACTH)-dependent (about 80%) or ACTH- independent (about 20%). Among ACTH-dependent forms, pituitary corticotroph adenoma (Cushing's disease) is most common. Most pituitary tumors are sporadic, resulting from monoclonal expansion of a single mutated cell. Recently recurrent activating somatic driver mutations in the ubiquitin-specific protease 8 gene (USP8) were identified in almost half of corticotroph adenoma. Germline mutations in MEN1 (encoding menin), AIP (encoding aryl-hydrocarbon receptor-interacting protein), PRKAR1A (encoding cAMP-dependent protein kinase type I alpha regulatory subunit) and CDKN1B (encoding cyclin-dependent kinase inhibitor 1B; also known as p27 Kip1) have been identified in familial forms of pituitary adenomas. However, the frequency of familial pituitary adenomas is less than 5% in patients with pituitary adenomas. Among ACTH-independent CS, adrenal adenoma is most common. Rare adrenal causes of CS include primary bilateral macronodular adrenal hyperplasia (BMAH) or primary pigmented nodular adrenocortical disease (PPNAD).

Interactions and regulation (reference wiring, genes placed by orthology)
  Key: -> activation, -| inhibition, => induced expression, =| repressed expression, --- binding, -+- dissociation, ..> indirect effect, -/- lost interaction, ... state change.
  CRH -> CRHR1/CRHR2
  CRHR1/CRHR2 -> 120869377 [GNAS]/120869379 [GNAS]
  120869377 [GNAS]/120869379 [GNAS] -> ADCY1 group (ADCY1, ADCY2, ADCY3, ADCY4, ADCY5, ADCY7, ADCY8, ADCY9, 120861292 [ADCY6], 120858160 [ADCY6])
  ADCY1 group -> 3',5'-Cyclic AMP
  3',5'-Cyclic AMP -> PRKACA/PRKACB
  PRKACA/PRKACB -> CACNA1C group (CACNA1C, CACNA1D, CACNA1F, CACNA1S)
  PRKACA/PRKACB -> RAP1A/RAP1B; CREB1 group (CREB1, ATF2, ATF4, CREB3L1, CREB3L2, CREB3, CREB3L4, CREB3L3, CREB5, ATF6B) (phosphorylation)
  RAP1A/RAP1B -> BRAF
  BRAF -> MAP2K1/MAP2K2/120860906 [MAP2K1] (phosphorylation)
  MAP2K1/MAP2K2/120860906 [MAP2K1] -> MAPK3/MAPK1/120882996 [ERK] (phosphorylation)
  MAPK3/MAPK1/120882996 [ERK] -> NR4A1 (phosphorylation)
  NR4A1 => POMC
  CREB1 group => POMC
  the complex of MEN1 + ASH2L group (ASH2L, RBBP5, WDR5B, WDR5, KMT2A, 120861279 [MLL2], 120858214 [MLL2]) => CDKN2C; CDKN2B; 120862141 [CDKN2A]; CDKN1B
  120862141 [CDKN2A] -| the complex of CCND1 + CDK4/CDK6
  the complex of CCND1 + CDK4/CDK6 phosphorylates RB1
  RB1 -/- E2F1/E2F2/E2F3
  CDKN2B -| the complex of CCND1 + CDK4/CDK6
  CDKN2C -| the complex of CCND1 + CDK4/CDK6
  CDKN1B -| the complex of CDK2 + CCNE2/CCNE1
  the complex of CDK2 + CCNE2/CCNE1 phosphorylates RB1
  RASD1 -/- GNAI1/GNAI2/GNAI3
  GNAI1/GNAI2/GNAI3 -| ADCY1 group
  Calcium cation -> CAMK2B group (CAMK2B, CAMK2D, CAMK2A, CAMK2G)
  CAMK2B group -> RAP1A/RAP1B
  2,3,7,8-Tetrachlorodibenzodioxin --- the complex of AHR + AIP/AIPL1
  the complex of AHR + ARNT => CDKN1B
  CDKN1A -| the complex of CDK2 + CCNE2/CCNE1
  USP8 -> EGFR
  EGFR -> MAPK3/MAPK1/120882996 [ERK] (indirect effect)
  POMC -> the complex of MRAP + MC2R
  AGT -> AGTR1
  AGTR1 -> GNAQ/GNA11
  GNAQ/GNA11 -> PLCB2 group (PLCB2, PLCB4, PLCB1, PLCB3)
  PLCB2 group -> D-myo-Inositol 1,4,5-trisphosphate
  D-myo-Inositol 1,4,5-trisphosphate -> ITPR1/ITPR2/ITPR3
  MC2R -> 120869377 [GNAS]/120869379 [GNAS]
  PRKACA/PRKACB -| KCNK2
  PRKACA/PRKACB -> NR5A1; NR4A1; SP1; PBX1; CREB1 group
  NR5A1 => 120859420 [CYP11B1]; 120873501 [CYP17A]; STAR; NCEH1
  CREB1 group => STAR; 120859420 [CYP11B1]; 120873501 [CYP17A]; NCEH1
  PBX1 => 120859420 [CYP11B1]; 120873501 [CYP17A]; STAR; NCEH1
  SP1 => 120859420 [CYP11B1]; 120873501 [CYP17A]; STAR; NCEH1
  NR4A1 => 120859420 [CYP11B1]; 120873501 [CYP17A]; STAR; NCEH1
  Calcium cation -| KCNK2
  WNT2 group (WNT2, WNT2B, WNT3A, WNT3, WNT4, WNT5A, WNT5B, WNT6, WNT7A, WNT7B, WNT8A, WNT8B, WNT9A, WNT9B, WNT10A, WNT11, WNT16, 120861284 [WNT10], 120858215 [WNT10], 120861282 [WNT1], 120858193 [WNT1]) -> FZD1 group (FZD1, FZD7, FZD2, FZD3, FZD4, FZD5, FZD6, FZD9, FZD10, 120860124 [FZD5_8])
  FZD1 group -> DVL1/DVL3/DVL2
  DVL1/DVL3/DVL2 -| GSK3B
  GSK3B -| the complex of APC2/120852624 [APC]/120861004 [APC] + AXIN1/AXIN2 + CTNNB1 (phosphorylation)
  the complex of APC2/120852624 [APC]/120861004 [APC] + AXIN1/AXIN2 + CTNNB1 -> TCF7 group (TCF7, TCF7L1, TCF7L2, LEF1)

Genes
  CRH (120878633): corticoliberin [K05256]
  CRHR1 (120866984): corticotropin-releasing factor receptor 1 isoform X1 [K04578]
  CRHR2 (120877397): corticotropin-releasing factor receptor 2 isoform X1 [K04579]
  120869377: guanine nucleotide-binding protein G(s) subunit alpha isoforms XLas isoform X1 [K04632]
  120869379: neuroendocrine secretory protein 55 [K04632]
  ADCY1 (120877473): adenylate cyclase type 1 [K08041; EC 4.6.1.1]
  ADCY2 (120879368): adenylate cyclase type 2 [K08042; EC 4.6.1.1]
  ADCY3 (120851596): adenylate cyclase type 3 isoform X1 [K08043; EC 4.6.1.1]
  ADCY4 (120853482): adenylate cyclase type 4 [K08044; EC 4.6.1.1]
  ADCY5 (120870754): adenylate cyclase type 5 [K08045; EC 4.6.1.1]
  120861292: adenylate cyclase 6 [K08046; EC 4.6.1.1]
  120858160: adenylate cyclase 6 [K08046; EC 4.6.1.1]
  ADCY7 (120872811): adenylate cyclase type 7 isoform X1 [K08047; EC 4.6.1.1]
  ADCY8 (120878868): adenylate cyclase type 8 isoform X1 [K08048; EC 4.6.1.1]
  ADCY9 (120874335): adenylate cyclase type 9 [K08049; EC 4.6.1.1]
  PRKACA (120864090): cAMP-dependent protein kinase catalytic subunit alpha [K04345; EC 2.7.11.11]
  PRKACB (120856949): cAMP-dependent protein kinase catalytic subunit beta isoform X1 [K04345; EC 2.7.11.11]
  CREB1 (120854564): cyclic AMP-responsive element-binding protein 1 isoform X1 [K05870]
  ATF2 (120854293): cyclic AMP-dependent transcription factor ATF-2 isoform X1 [K04450]
  ATF4 (120857618): cyclic AMP-dependent transcription factor ATF-4 [K04374]
  CREB3L1 (120876928): cyclic AMP-responsive element-binding protein 3-like protein 1 isoform X1 [K09048]
  CREB3L2 (120877626): cyclic AMP-responsive element-binding protein 3-like protein 2 [K09048]
  CREB3 (120880365): cyclic AMP-responsive element-binding protein 3 isoform X1 [K09048]
  CREB3L4 (120855782): cyclic AMP-responsive element-binding protein 3-like protein 4 isoform X1 [K09048]
  CREB3L3 (120864822): cyclic AMP-responsive element-binding protein 3-like protein 3 isoform X1 [K09048]
  CREB5 (120877414): cyclic AMP-responsive element-binding protein 5 isoform X1 [K09047]
  ATF6B (120870582): cyclic AMP-dependent transcription factor ATF-6 beta isoform X1 [K09049]
  MEN1 (120874646): menin isoform X1 [K14970]
  ASH2L (120865657): set1/Ash2 histone methyltransferase complex subunit ASH2 isoform X1 [K14964]
  RBBP5 (120879964): retinoblastoma-binding protein 5 isoform X1 [K14961]
  WDR5B (120881849): WD repeat-containing protein 5B [K14963]
  WDR5 (120852183): WD repeat-containing protein 5 [K14963]
  KMT2A (120876324): histone-lysine N-methyltransferase 2A isoform X1 [K09186; EC 2.1.1.354]
  120861279: histone-lysine N-methyltransferase 2D-like isoform X1 [K09187; EC 2.1.1.354]
  120858214: histone-lysine N-methyltransferase 2D [K09187; EC 2.1.1.354]
  CDKN2C (120856165): cyclin-dependent kinase 4 inhibitor C [K06622]
  CDKN2B (120862151): LOW QUALITY PROTEIN: cyclin-dependent kinase 4 inhibitor B [K04685]
  120862141: cyclin-dependent kinase inhibitor 2A-like isoform X1 [K06621]
  CDK4 (120857506): cyclin-dependent kinase 4 [K02089; EC 2.7.11.22]
  CDK6 (120877860): cyclin-dependent kinase 6 [K02091; EC 2.7.11.22]
  CCND1 (120874144): G1/S-specific cyclin-D1 [K04503]
  RB1 (120883039): retinoblastoma-associated protein [K06618]
  E2F1 (120868702): transcription factor E2F1 [K17454]
  E2F2 (120855099): transcription factor E2F2 [K09389]
  E2F3 (120870281): transcription factor E2F3 [K06620]
  RASD1 (120867376): dexamethasone-induced Ras-related protein 1 [K07843]
  GNAI1 (120878127): guanine nucleotide-binding protein G(i) subunit alpha-1 [K04630]
  GNAI2 (120868293): guanine nucleotide-binding protein G(i) subunit alpha-2 [K04630]
  GNAI3 (120856729): guanine nucleotide-binding protein G(i) subunit alpha-3 [K04630]
  AHR (120878047): aryl hydrocarbon receptor [K09093]
  AIP (120874781): AH receptor-interacting protein isoform X1 [K17767]
  AIPL1 (120866142): aryl-hydrocarbon-interacting protein-like 1 [K17767]
  ARNT (120855911): aryl hydrocarbon receptor nuclear translocator [K09097]
  CDKN1B (120858866): cyclin-dependent kinase inhibitor 1B [K06624]
  CDK2 (120857423): cyclin-dependent kinase 2 isoform X1 [K02206; EC 2.7.11.22]
  CCNE2 (120878476): G1/S-specific cyclin-E2 [K06626]
  CCNE1 (120873257): G1/S-specific cyclin-E1 [K06626]
  CDKN1A (120870199): cyclin-dependent kinase inhibitor 1 [K06625]
  CACNA1C (120857839): voltage-dependent L-type calcium channel subunit alpha-1C isoform X1 [K04850]
  CACNA1D (120868392): voltage-dependent L-type calcium channel subunit alpha-1D isoform X1 [K04851]
  CACNA1F (120881638): voltage-dependent L-type calcium channel subunit alpha-1F [K04853]
  CACNA1S (120880100): voltage-dependent L-type calcium channel subunit alpha-1S isoform X1 [K04857]
  CAMK2B (120877497): calcium/calmodulin-dependent protein kinase type II subunit beta isoform X1 [K04515; EC 2.7.11.17]
  CAMK2D (120861703): calcium/calmodulin-dependent protein kinase type II subunit delta isoform X1 [K04515; EC 2.7.11.17]
  CAMK2A (120863412): calcium/calmodulin-dependent protein kinase type II subunit alpha isoform X1 [K04515; EC 2.7.11.17]
  CAMK2G (120865286): calcium/calmodulin-dependent protein kinase type II subunit gamma isoform X1 [K04515; EC 2.7.11.17]
  RAP1A (120856682): ras-related protein Rap-1A [K04353]
  RAP1B (120857713): ras-related protein Rap-1b [K07836]
  BRAF (120877657): serine/threonine-protein kinase B-raf isoform X1 [K04365; EC 2.7.11.1]
  MAP2K1 (120852527): dual specificity mitogen-activated protein kinase kinase 1 isoform X1 [K04368; EC 2.7.12.2]
  120860906: dual specificity mitogen-activated protein kinase kinase 1 isoform X1 [K04368; EC 2.7.12.2]
  MAP2K2 (120864821): dual specificity mitogen-activated protein kinase kinase 2 isoform X1 [K04369; EC 2.7.12.2]
  120882996: mitogen-activated protein kinase 1-like [K04371; EC 2.7.11.24]
  MAPK3 (120876943): mitogen-activated protein kinase 3 [K04371; EC 2.7.11.24]
  MAPK1 (120871418): mitogen-activated protein kinase 1 [K04371; EC 2.7.11.24]
  NR4A1 (120858245): nuclear receptor subfamily 4 group A member 1 isoform X1 [K04465]
  EGFR (120867903): epidermal growth factor receptor [K04361; EC 2.7.10.1]
  USP8 (120852979): ubiquitin carboxyl-terminal hydrolase 8 [K11839; EC 3.4.19.12]
  POMC (120851603): pro-opiomelanocortin [K05228]
  MC2R (120881034): adrenocorticotropic hormone receptor [K04200]
  MRAP (120854195): melanocortin-2 receptor accessory protein [K22398]
  PDE8B (120852588): high affinity cAMP-specific and IBMX-insensitive 3',5'-cyclic phosphodiesterase 8B [K18437; EC 3.1.4.53]
  PDE8A (120875586): high affinity cAMP-specific and IBMX-insensitive 3',5'-cyclic phosphodiesterase 8A isoform X1 [K18437; EC 3.1.4.53]
  120860936: high affinity cAMP-specific and IBMX-insensitive 3',5'-cyclic phosphodiesterase 8B [K18437; EC 3.1.4.53]
  PDE11A (120853958): dual 3',5'-cyclic-AMP and -GMP phosphodiesterase 11A [K13298; EC 3.1.4.17, 3.1.4.35]
  NR5A1 (120851983): steroidogenic factor 1 [K08560]
  SP1 (120858300): transcription factor Sp1 isoform X1 [K04684]
  PBX1 (120855497): pre-B-cell leukemia transcription factor 1 isoform X1 [K09355]
  120859420: LOW QUALITY PROTEIN: cytochrome P450 11B1, mitochondrial-like [K00497; EC 1.14.15.4]
  120873501: steroid 17-alpha-hydroxylase/17,20 lyase [K00512; EC 1.14.14.19, 1.14.14.32]
  STAR (120865658): steroidogenic acute regulatory protein, mitochondrial [K16931]
  NCEH1 (120869552): neutral cholesterol ester hydrolase 1 [K14349; EC 3.1.1.-]
  ARMC5 (120877759): armadillo repeat-containing protein 5 [K22499]
  AGT (120865479): angiotensinogen [K09821]
  AGTR1 (120858385): type-1 angiotensin II receptor [K04166]
  GNAQ (120875860): guanine nucleotide-binding protein G(q) subunit alpha [K04634]
  GNA11 (120864791): guanine nucleotide-binding protein subunit alpha-11 [K04635]
  PLCB2 (120853216): 1-phosphatidylinositol 4,5-bisphosphate phosphodiesterase beta-2 isoform X1 [K05858; EC 3.1.4.11]
  PLCB4 (120869193): 1-phosphatidylinositol 4,5-bisphosphate phosphodiesterase beta-4 isoform X1 [K05858; EC 3.1.4.11]
  PLCB1 (120869195): 1-phosphatidylinositol 4,5-bisphosphate phosphodiesterase beta-1 isoform X1 [K05858; EC 3.1.4.11]
  PLCB3 (120874626): 1-phosphatidylinositol 4,5-bisphosphate phosphodiesterase beta-3 [K05858; EC 3.1.4.11]
  ITPR1 (120867669): inositol 1,4,5-trisphosphate receptor type 1 isoform X1 [K04958]
  ITPR2 (120858499): inositol 1,4,5-trisphosphate receptor type 2 [K04959]
  ITPR3 (120869823): inositol 1,4,5-trisphosphate receptor type 3 isoform X1 [K04960]
  KCNK2 (120880066): potassium channel subfamily K member 2 isoform X1 [K04913]
  CACNA1G (120867316): voltage-dependent T-type calcium channel subunit alpha-1G isoform X1 [K04854]
  CACNA1H (120872782): voltage-dependent T-type calcium channel subunit alpha-1H isoform X1 [K04855]
  CACNA1I (120857616): voltage-dependent T-type calcium channel subunit alpha-1I [K04856]
  ORAI1 (120871068): calcium release-activated calcium channel protein 1 [K16056]
  KCNA4 (120876043): potassium voltage-gated channel subfamily A member 4 [K04877]
  KCNK3 (120851580): potassium channel subfamily K member 3 [K04914]
  LDLR (120863950): low-density lipoprotein receptor [K12473]
  SCARB1 (120871011): scavenger receptor class B member 1 isoform X1 [K13885]
  120875441: cholesterol side-chain cleavage enzyme, mitochondrial [K00498; EC 1.14.15.6]
  120855999: 3 beta-hydroxysteroid dehydrogenase/Delta 5-->4-isomerase [K00070; EC 1.1.1.145, 5.3.3.1]
  120870583: steroid 21-hydroxylase isoform X1 [K00513; EC 1.14.14.16]
  FH (120880294): fumarate hydratase, mitochondrial isoform X1 [K01679; EC 4.2.1.2]
  120861282: wingless-type MMTV integration site family, member 1 [K03209]
  120858193: wingless-type MMTV integration site family, member 1 [K03209]
  WNT2 (120878206): protein Wnt-2 [K00182]
  WNT2B (120856080): protein Wnt-2b [K00182]
  WNT3A (120864656): protein Wnt-3a [K00312]
  WNT3 (120866987): proto-oncogene Wnt-3 [K00312]
  WNT4 (120854508): protein Wnt-4 [K00408]
  WNT5A (120867939): protein Wnt-5a [K00444]
  WNT5B (120857844): protein Wnt-5b [K00444]
  WNT6 (120854363): protein Wnt-6 [K00445]
  WNT7A (120868443): protein Wnt-7a [K00572]
  WNT7B (120858471): protein Wnt-7b [K00572]
  WNT8A (120863617): protein Wnt-8a [K00714]
  WNT8B (120873949): protein Wnt-8b [K00714]
  WNT9A (120864325): protein Wnt-9a isoform X1 [K01064]
  WNT9B (120866573): protein Wnt-9b [K01064]
  120861284: wingless-type MMTV integration site family, member 10 [K01357]
  WNT10A (120854362): protein Wnt-10a [K01357]
  120858215: wingless-type MMTV integration site family, member 10 [K01357]
  WNT11 (120876802): protein Wnt-11 [K01384]
  WNT16 (120877289): protein Wnt-16 [K01558]
  FZD1 (120877844): frizzled-1 [K02432]
  FZD7 (120854611): frizzled-7 [K02432]
  FZD2 (120867021): frizzled-2 [K02235]
  FZD3 (120860622): frizzled-3 [K02329]
  FZD4 (120874234): frizzled-4 [K02354]
  120860124: frizzled 5/8 [K02375]
  FZD5 (120854561): frizzled-5 [K02375]
  FZD6 (120878963): frizzled-6 isoform X1 [K02376]
  FZD9 (120878550): frizzled-9 [K02842]
  FZD10 (120871557): frizzled-10 [K02842]
  DVL1 (120880612): segment polarity protein dishevelled homolog DVL-1 isoform X1 [K02353]
  DVL3 (120871944): segment polarity protein dishevelled homolog DVL-3 isoform X1 [K02353]
  DVL2 (120866079): segment polarity protein dishevelled homolog DVL-2 isoform X1 [K02353]
  GSK3B (120871233): glycogen synthase kinase-3 beta isoform X1 [K03083; EC 2.7.11.26]
  AXIN1 (120854912): axin-1 isoform X1 [K02157]
  AXIN2 (120866533): LOW QUALITY PROTEIN: axin-2 [K04385]
  CTNNB1 (120867709): catenin beta-1 [K02105]
  120852624: adenomatous polyposis coli protein isoform X1 [K02085]
  120861004: adenomatous polyposis coli protein isoform X1 [K02085]
  APC2 (120863696): adenomatous polyposis coli protein 2 isoform X1 [K02085]
  TCF7 (120863661): transcription factor 7 isoform X1 [K02620]
  TCF7L1 (120851515): transcription factor 7-like 1 [K04490]
  TCF7L2 (120873902): transcription factor 7-like 2 isoform X1 [K04491]
  LEF1 (120861741): lymphoid enhancer-binding factor 1 isoform X1 [K04492]

Compounds on the reference map, across all species
AMP; Calcium cation; Cholesterol; Potassium cation; Progesterone; 3',5'-Cyclic AMP; Cortisol; 17alpha-Hydroxyprogesterone; D-myo-Inositol 1,4,5-trisphosphate; Pregnenolone; 17alpha-Hydroxypregnenolone; 11-Deoxycortisol; 2,3,7,8-Tetrachlorodibenzodioxin

Related pathways
  Citrate cycle (TCA cycle); Steroid hormone biosynthesis; Calcium signaling pathway; cAMP signaling pathway; Cell cycle; Wnt signaling pathway; Cortisol synthesis and secretion; Aldosterone-regulated sodium reabsorption
